Glycogen biosynthesis in Glarea lozoyensis ATCC 20868

Class: Glycan biosynthesis. Proteins placed by automatic annotation (unreviewed entries).

Member: glycogen(starch) synthase (EC 2.4.1.11). Genes: GLAREA_11708 (S3CF46)
  [(1->4)-alpha-D-glucosyl](n) + UDP-alpha-D-glucose = [(1->4)-alpha-D-glucosyl](n+1) + UDP + H(+) [RHEA:18549]
Other members. Genes: GLAREA_09287 (S3DIZ7), GLAREA_03017 (S3DKL3)
